Organism: Canibacter oris. Proteins placed by automatic annotation (unreviewed entries).

Sub-pathway: menaquinol from 1,4-dihydroxy-2-naphthoate
Step 1 of 2: 1,4-dihydroxy-2-naphthoate polyprenyltransferase (EC 2.5.1.74). Genes: menA (F5897_000764, A0A840DFI3)
  an all-trans-polyprenyl diphosphate + 1,4-dihydroxy-2-naphthoate + H(+) = a 2-demethylmenaquinol + CO2 + diphosphate [RHEA:26478]
Step 2 of 2: demethylmenaquinone methyltransferase (EC 2.1.1.163). Genes: menG (F5897_000769, A0A840DI62)
  a 2-demethylmenaquinol + S-adenosyl-L-methionine = a menaquinol + S-adenosyl-L-homocysteine + H(+) [RHEA:42640]

Not placed at a step:
Member: o-succinylbenzoate synthase (EC 4.2.1.113). Genes: menC (F5897_000761, A0A840DN27)
  (1R,6R)-6-hydroxy-2-succinyl-cyclohexa-2,4-diene-1-carboxylate = 2-succinylbenzoate + H2O [RHEA:10196]
Member: 2-succinyl-5-enolpyruvyl-6-hydroxy-3-cyclohexene-1-carboxylic-acid synthase (EC 2.2.1.9). Genes: menD (F5897_000767, A0A840DIB3)
  isochorismate + 2-oxoglutarate + H(+) = 5-enolpyruvoyl-6-hydroxy-2-succinyl-cyclohex-3-ene-1-carboxylate + CO2 [RHEA:25593]
Member: 1,4-dihydroxy-2-naphthoyl-CoA synthase (EC 4.1.3.36). Genes: menB (F5897_000762, A0A840DN34)
  2-succinylbenzoyl-CoA + H(+) = 1,4-dihydroxy-2-naphthoyl-CoA + H2O [RHEA:26562]

Pathway: menaquinone biosynthesis (quinol/quinone metabolism) in Canibacter oris.
